Organism: Streptomyces variegatus. Proteins placed by automatic annotation (unreviewed entries).

Sub-pathway: sn-glycerol 3-phosphate from glycerol
Step 1 of 1: glycerol kinase (EC 2.7.1.30). Genes: glpK (UK15_28375, A0A0M2GEP3), glpK (UK15_20645, A0A0M2GQD6)
  glycerol + ATP = sn-glycerol 3-phosphate + ADP + H(+) [RHEA:21644]

Pathway: glycerol degradation via glycerol kinase pathway (polyol metabolism) in Streptomyces variegatus.
